Organism: Coffea canephora
Source: MapMan bin assignment (PLAZA 5.0)

Component (3):
Cc02_g26290, Cc03_g04700, Cc03_g09120

Component Sec24 (3):
Cc00_g08870 Cc10_g12580 Cc11_g02760

MapMan bin: Vesicle trafficking > ER export trafficking > Coat protein II (COPII) coatomer machinery > coat protein complex > Sec23/24 cargo adaptor subcomplex
Identifier: 22.1.1.1.3
Parent bin: Vesicle trafficking > ER export trafficking > Coat protein II (COPII) coatomer machinery > coat protein complex
Child terms with annotated genes: Vesicle trafficking > ER export trafficking > Coat protein II (COPII) coatomer machinery > coat protein complex > Sec23/24 cargo adaptor subcomplex > component Sec23 (3); Vesicle trafficking > ER export trafficking > Coat protein II (COPII) coatomer machinery > coat protein complex > Sec23/24 cargo adaptor subcomplex > component Sec24 (3)
